A KEGG organism pathway
Organism: Thermus oshimai (Prokaryotes > Bacteria > Deinococcota > Thermus)
The steps and any description are KEGG's general ones. This genome's genes are matched to them by orthology.

## Reaction sequence 1
Step 1: L-Aspartate => 4-Phospho-L-aspartate. ATP + L-Aspartate <=> ADP + 4-Phospho-L-aspartate (R00480, EC 2.7.2.4). Catalysed by aspartate kinase: Theos_0762.
Step 2: 4-Phospho-L-aspartate => L-Aspartate 4-semialdehyde. L-Aspartate 4-semialdehyde + Orthophosphate + NADP+ <=> 4-Phospho-L-aspartate + NADPH + H+ (R02291, EC 1.2.1.11). Catalysed by aspartate-semialdehyde dehydrogenase: Theos_0771.
Step 3: L-Aspartate 4-semialdehyde <=> L-Homoserine. L-Homoserine + NAD+ <=> L-Aspartate 4-semialdehyde + NADH + H+ (R01773, EC 1.1.1.3). Catalysed by homoserine dehydrogenase: Theos_1819. Alternatively: L-Homoserine + NADP+ <=> L-Aspartate 4-semialdehyde + NADPH + H+ (R01775, EC 1.1.1.3). Catalysed by homoserine dehydrogenase: Theos_1819.
Step 4: L-Homoserine => O-Phospho-L-homoserine. ATP + L-Homoserine <=> ADP + O-Phospho-L-homoserine (R01771, EC 2.7.1.39). Catalysed by homoserine kinase: Theos_1597.
Step 5: O-Phospho-L-homoserine => L-Threonine. O-Phospho-L-homoserine + H2O <=> L-Threonine + Orthophosphate (R01466, EC 4.2.3.1). Catalysed by threonine synthase: Theos_1818.

## Reaction sequence 2
Step 1: Glycine + Lipoylprotein <=> [Protein]-S8-aminomethyldihydrolipoyllysine + CO2 (R03425, EC 1.4.4.2). Catalysed by glycine cleavage system P protein (glycine dehydrogenase) subunit 1: Theos_0746; glycine cleavage system P protein (glycine dehydrogenase) subunit 2: Theos_0747.
Step 2: [Protein]-S8-aminomethyldihydrolipoyllysine + Tetrahydrofolate <=> Dihydrolipoylprotein + 5,10-Methylenetetrahydrofolate + Ammonia (R04125, EC 2.1.2.10). Catalysed by glycine cleavage system T protein (aminomethyltransferase): Theos_0744.
Step 3: Dihydrolipoylprotein => Lipoylprotein. Dihydrolipoylprotein + NAD+ <=> Lipoylprotein + NADH + H+ (R03815, EC 1.8.1.4). Catalysed by dihydrolipoyl dehydrogenase: Theos_0131, Theos_2095.
Step 4: From the substrate of step 2: Glycine + Tetrahydrofolate => Ammonia + 5,10-Methylenetetrahydrofolate. Glycine + Tetrahydrofolate + NAD+ <=> 5,10-Methylenetetrahydrofolate + Ammonia + CO2 + NADH + H+ (R01221, EC 1.4.1.27). Catalysed by glycine cleavage system P protein (glycine dehydrogenase) subunit 1: Theos_0746; glycine cleavage system P protein (glycine dehydrogenase) subunit 2: Theos_0747; dihydrolipoyl dehydrogenase: Theos_0131, Theos_2095; glycine cleavage system T protein (aminomethyltransferase): Theos_0744; glycine cleavage system H protein: Theos_0745.

## Reaction sequence 3 (genes listed for only part of it)
Step 1: 3-Phospho-D-glycerate <=> 3-Phosphonooxypyruvate. 3-Phospho-D-glycerate + NAD+ <=> 3-Phosphonooxypyruvate + NADH + H+ (R01513, EC 1.1.1.95). Catalysed by D-3-phosphoglycerate dehydrogenase / 2-oxoglutarate reductase: Theos_0959.
Step 2: 3-Phosphonooxypyruvate <=> O-Phospho-L-serine. Reaction R04173. No gene is listed for this step.
Step 3: O-Phospho-L-serine => L-Serine. O-Phospho-L-serine + H2O <=> L-Serine + Orthophosphate (R00582, EC 3.1.3.3). Catalysed by phosphoserine phosphatase: Theos_0136.

## Further reactions
- Glycine <=> L-Serine. 5,10-Methylenetetrahydrofolate + Glycine + H2O <=> Tetrahydrofolate + L-Serine (R00945, EC 2.1.2.1). Catalysed by glycine hydroxymethyltransferase: Theos_0332.
- L-Serine => Pyruvate. L-Serine <=> Pyruvate + Ammonia (R00220, EC 4.3.1.17). Catalysed by L-serine dehydratase: Theos_0906, Theos_1411.
- Glycine <=> L-2-Amino-3-oxobutanoic acid. Acetyl-CoA + Glycine <=> CoA + L-2-Amino-3-oxobutanoic acid (R00371, EC 2.3.1.29). Catalysed by glycine C-acetyltransferase: Theos_1568.
- Glycine <=> Glyoxylate. Glycine + 2-Oxoglutarate <=> Glyoxylate + L-Glutamate (R00372, EC 2.6.1.44). Catalysed by alanine-glyoxylate transaminase / serine-glyoxylate transaminase / serine-pyruvate transaminase: Theos_2072.
- L-Threonine => L-2-Amino-3-oxobutanoic acid. L-Threonine + NAD+ <=> L-2-Amino-3-oxobutanoic acid + NADH + H+ (R01465, EC 1.1.1.103). Catalysed by threonine 3-dehydrogenase: Theos_0796.
- L-Serine <=> Hydroxypyruvate. L-Serine + Pyruvate <=> Hydroxypyruvate + L-Alanine (R00585, EC 2.6.1.51). Catalysed by alanine-glyoxylate transaminase / serine-glyoxylate transaminase / serine-pyruvate transaminase: Theos_2072.
- L-Serine <=> Glycine. L-Serine + Glyoxylate <=> Hydroxypyruvate + Glycine (R00588, EC 2.6.1.45). Catalysed by alanine-glyoxylate transaminase / serine-glyoxylate transaminase / serine-pyruvate transaminase: Theos_2072.
- L-Serine => L-Tryptophan. L-Serine + Indoleglycerol phosphate <=> L-Tryptophan + D-Glyceraldehyde 3-phosphate + H2O (R02722, EC 4.2.1.20). Catalysed by tryptophan synthase alpha chain: Theos_0618; tryptophan synthase beta chain: Theos_0617.
- D-Glycerate => 2-Phospho-D-glycerate. D-Glycerate + ATP <=> 2-Phospho-D-glycerate + ADP (R08572, EC 2.7.1.165). Catalysed by glycerate 2-kinase: Theos_1806.
- 2-Phospho-D-glycerate <=> 3-Phospho-D-glycerate (R01518, EC 5.4.2.11, 5.4.2.12). Catalysed by 2,3-bisphosphoglycerate-dependent phosphoglycerate mutase: Theos_1974, Theos_2314; 2,3-bisphosphoglycerate-independent phosphoglycerate mutase: Theos_1756.

This pathway is Glycine, serine and threonine metabolism - Thermus oshimai.
KEGG pathway tos00260
Class: Metabolism > Amino acid metabolism

## Modules complete in this genome
- Threonine biosynthesis, aspartate => homoserine => threonine (M00018)
- Glycine cleavage system (M00621)
